Bacterial chemotaxis - Priestia flexa
KEGG pathway bfx02030
Organism: Priestia flexa (Prokaryotes > Bacteria > Bacilli > Priestia)
The steps and any description are KEGG's general ones. This genome's genes are matched to them by orthology.
Class: Cellular Processes > Cell motility

Chemotaxis is the process by which cells sense chemical gradients in their environment and then move towards more favorable conditions. In chemotaxis, events at the receptors control autophosphorylation of the CheA histidine kinase, and the phosphohistidine is the substrate for the response regulator CheY, which catalyzes the transfer of the phosphoryl group to a conserved aspartate. The resulting CheY-P can interact with the switch mechanism in the motor. This interaction causes a change in behavior, such as in direction or speed of rotation of flagella.

Interactions and regulation (reference wiring, genes placed by orthology)
Key: -> activation, -| inhibition, => induced expression, =| repressed expression, --- binding, -+- dissociation, ..> indirect effect, -/- lost interaction, ... state change.
BC359_06900 [cheA] -> BC359_07655 [cheY]/BC359_06850 [cheY]; BC359_06895 [cheB]; BC359_14450 [cheV] (phosphorylation)
BC359_06895 [cheB] -> BC359_15560 [mcp]/BC359_17890 [mcp] (demethylation, inhibition)
BC359_15560 [mcp]/BC359_17890 [mcp] -> the complex of BC359_06905 [cheW] + BC359_06900 [cheA]
BC359_07655 [cheY]/BC359_06850 [cheY] ..> the complex of BC359_06845 [fliN] + BC359_06840 [fliM] + BC359_06790 [fliG]
BC359_07655 [cheY]/BC359_06850 [cheY] -+- BC359_06910 [cheC]
BC359_06910 [cheC] --- BC359_06915 [cheD]
BC359_06915 [cheD] -> BC359_15560 [mcp]/BC359_17890 [mcp]
the complex of BC359_06845 [fliN] + BC359_06840 [fliM] + BC359_06790 [fliG] ..> the complex of BC359_13030 [motA] + BC359_13025 [motB]/BC359_03650 [motB]
BC359_06105 [cheR] -> BC359_15560 [mcp]/BC359_17890 [mcp] (methylation, inhibition)
BC359_06845 [fliN] -| BC359_07655 [cheY]/BC359_06850 [cheY] (dephosphorylation)
D-Ribose -> BC359_16110 [rbsB]

Genes
BC359_15560: hypothetical protein [K03406]
BC359_17890: chemotaxis protein [K03406]
BC359_16110: D-ribose ABC transporter substrate-binding protein [K10439]
BC359_06900: chemotaxis protein CheA [K03407; EC 2.7.13.3]
BC359_06905: chemotaxis protein CheW [K03408]
BC359_07655: two-component system response regulator [K03413]
BC359_06850: two-component system response regulator [K03413]
BC359_06910: hypothetical protein [K03410]
BC359_06895: chemotaxis response regulator protein-glutamate methylesterase [K03412; EC 3.1.1.61, 3.5.1.44]
BC359_14450: chemotaxis protein CheV [K03415]
BC359_06915: chemotaxis protein CheD [K03411; EC 3.5.1.44]
BC359_06105: chemotaxis protein CheR [K00575; EC 2.1.1.80]
BC359_06790: flagellar motor switch protein FliG [K02410]
BC359_06840: flagellar motor switch protein FliM [K02416]
BC359_06845: flagellar motor switch phosphatase FliY [K02417]
BC359_13030: flagellar motor protein MotA [K02556]
BC359_13025: flagellar motor protein MotB [K02557]
BC359_03650: flagellar motor protein MotS [K02557]
